Organism: Panicum hallii ("FIL2")

Inferred computationally, by protein orthology, from the curated rice pathway; names of forms and residue numbers follow that pathway's proteins.

Steps:

Step 1. Vesicular trafficking of PT2
Inputs: GQ55_9G612300 [endoplasmic reticulum lumen]
Outputs: GQ55_9G612300 [plasma membrane]
Positive regulators: GQ55_2G055000 [endoplasmic reticulum membrane]

Participating genes (2): GQ55_2G055000, GQ55_9G612300

Name of the pathway: Response to phosphate deficiency
Plant Reactome R-PHA-9031225; GO: phosphate ion homeostasis (GO:0055062)

Parent pathway: Responses to stimuli: abiotic stimuli and stresses